One subsystem of 1858794.9 (emmamglass/ProbioticsAndWomensHealth), a genome-scale metabolic model of Mycobacterium talmoniae: 35 reactions and 68 genes.
The model file names no subsystems; reactions are grouped by the subsystem or pathway that their identifiers have in BiGG, VMH, KEGG or MetaCyc, so a group may be only a fragment of its pathway.
Identifiers like mvq:MYVA_1407 are KEGG genes, often of other species, which seem to stand in for this genome's matching genes.

1. N4-Acetylaminobutanal:NAD+ oxidoreductase, EC 1.2.1.3
   N4-Acetylaminobutanal + H2O + NAD ⇌ 4-Acetamidobutanoate + NADH + 2 H+  (cytosol)
   Genes: mvq:MYVA_1407 or mmc:Mmcs_2008 or mpa:MAP_0602 or mjd:JDM601_3478 or mfj:MFLOJ_55470 or mjd:JDM601_1113 or mjd:JDM601_0095 or mmal:CKJ54_07260 or mxe:MYXE_46410 or mhad:B586_17705 or bxe:Bxe_A0172 or rhod:AOT96_30700 or mit:OCO_33880 or mjd:JDM601_3365

2. 4-Guanidinobutanamide amidohydrolase, EC 3.5.1.4
   4-Guanidinobutanamide + H2O → 4-Guanidinobutanoate + NH3  (cytosol)
   Genes: lagg:B0E33_10030 or vei:Veis_0353 or mkr:MKOR_16750 or mter:4434518_02591 or mnv:MNVI_00570

3. L-Arginine:4-Aminobutanoate Amidinotransferase, EC 2.1.4.1
   L-Arginine + GABA ⇌ 4-Guanidinobutanoate + Ornithine  (cytosol)
   Genes: pmad:BAY61_05430

4. L-Ornithine:2-oxo-acid aminotransferase, EC 2.6.1.13
   2-Oxoglutarate + Ornithine ⇌ L-Glutamate5-semialdehyde + L-Glutamate  (cytosol)
   Genes: gru:GCWB2_08140

5. Amino-Acid N-Acetyltransferase, EC 2.3.1.1
   Acetyl-CoA + L-Glutamate → N-Acetyl-L-glutamate + CoA + H+  (cytosol)
   Genes: acp:A2cp1_1084 or mtc:MT2818 or sbh:SBI_04095 or mter:4434518_01777 or kal:KALB_932 or teh:GKE56_10025 or mter:4434518_00404

6. ACETYLGLUTKIN-RXN, EC 2.7.2.8
   ATP + N-Acetyl-L-glutamate ⇌ n-acetylglutamyl-phosphate + ADP  (cytosol)
   Genes: mnv:MNVI_39300

7. N-Acetyl-G-Glutamyl-Phosphate Reductase, Irreversible, Mitochondrial, EC 1.2.1.38
   NADPH + H+ + n-acetylglutamyl-phosphate ⇌ NADP + Phosphate + 2-Acetamido-5-oxopentanoate  (cytosol)
   Genes: mter:4434518_01776

8. 2-N-acetyl-L-ornithine:2-oxoglutarate 5-aminotransferase, EC 2.6.1.11
   2-Oxoglutarate + N-Acetylornithine ⇌ 2-Acetamido-5-oxopentanoate + L-Glutamate  (cytosol)
   Genes: mmin:MMIN_34580

9. L-erythro-4-Hydroxyglutamate:2-oxoglutarate aminotransferase, EC 2.6.1.1, 2.6.1.23
   (2S,4R)-2-amino-4-hydroxypentanedioate + 2-Oxoglutarate ⇌ (2R)-2-hydroxy-4-oxopentanedioate + L-Glutamate  (cytosol)
   Genes: dge:Dgeo_1627

10. L-Glutamate 5-semialdehyde:NAD+ oxidoreductase, EC 1.2.1.88, 1.5.1.12
   H2O + NAD + L-Glutamate5-semialdehyde ⇌ NADH + L-Glutamate + 2 H+  (cytosol)
   Genes: ctes:O987_18820 or mxe:MYXE_15030

11. 2-N-acetyl-L-ornithine:L-glutamate N-acetyltransferase, EC 2.3.1.35
   N-Acetylornithine + L-Glutamate ⇌ Ornithine + N-Acetyl-L-glutamate  (cytosol)
   Genes: mter:4434518_01777

12. L-Ornithine Ammonia-Lyase (Cyclizing; L-Proline-Forming), EC 4.3.1.12
   Ornithine → L-Proline + NH3  (cytosol)
   Genes: car:cauri_1343

13. L-proline:NAD+ 2-oxidoreductase, EC 1.5.1.1
   L-Proline + NAD ⇌ 1-Pyrroline-2-carboxylate + NADH + H+  (cytosol)
   Genes: mabb:MASS_0271

14. L-proline:NADP+ 2-oxidoreductase, EC 1.5.1.1, 1.5.1.21
   NADP + L-Proline ⇌ NADPH + H+ + 1-Pyrroline-2-carboxylate  (cytosol)
   Genes: mabb:MASS_0271

15. Proline Racemase, EC 5.1.1.4
   L-Proline → D-Proline  (cytosol)
   Genes: apra:G3A50_21160 or hdi:HDIA_0807

16. 5-Aminopentanoate:lipoate oxidoreductase (cyclizing), EC 1.21.4.1
   (R)-Lipoic acid + 5-Aminopentanoate ⇌ D-Proline + Dihydrolipoate  (cytosol)
   Genes: rqi:C1M55_22615 or mmin:MMIN_30890 or mthn:4412656_03801 or mdu:MDUV_00200 or mchi:AN480_06540 or mxe:MYXE_47040 or mnv:MNVI_41590 or mxe:MYXE_03370 or mmi:MMAR_4582 or mnv:MNVI_45380 or mhas:MHAS_03413 or mjd:JDM601_1090

17. 1-pyrroline-5-carboxylate reductase, EC 1.5.1.2
   NADP + L-Proline ⇌ 1-Pyrroline-5-carboxylate + NADPH + 2 H+  (cytosol)
   Genes: ttd:A3L14_07465 or mnv:MNVI_23110

18. 1-pyrroline-5-carboxylate reductase, EC 1.5.1.2
   NAD + L-Proline ⇌ NADH + 2 H+ + 1-Pyrroline-5-carboxylate  (cytosol)
   Genes: ttd:A3L14_07465 or mnv:MNVI_23110

19. Carbamoyl-phosphate:L-ornithine carbamoyltransferase, EC 2.1.3.3
   Ornithine + Carbamoylphosphate → Citrulline + Phosphate + H+  (cytosol)
   Genes: mjd:JDM601_1834

20. Ornithine Decarboxylase, EC 4.1.1.17
   Ornithine + H+ → CO2 + Putrescine  (cytosol)
   Genes: mfj:MFLOJ_36390

21. Acetyl-Coa:Putrescine N-Acetyltransferase, EC 2.3.1.57
   Putrescine + Acetyl-CoA → N-Acetylputrescine + CoA + H+  (cytosol)
   Genes: lact:D7I46_08100 or nac:AQV86_03820

22. putrescine:pyruvate aminotransferase, EC 2.6.1.-, 2.6.1.113, 2.6.1.29
   Pyruvate + Putrescine ⇌ L-Alanine + 4-Aminobutanal  (cytosol)
   Genes: rca:Rcas_1032

23. 4-Aminobutyraldehyde:NAD+ oxidoreductase, EC 1.2.1.3
   4-Aminobutanal + H2O + NADP ⇌ GABA + NADPH + 2 H+  (cytosol)
   Genes: mvq:MYVA_1407 or mmc:Mmcs_2008 or mpa:MAP_0602 or mjd:JDM601_3478 or mfj:MFLOJ_55470 or mjd:JDM601_1113 or mjd:JDM601_0095 or mmal:CKJ54_07260 or mxe:MYXE_46410 or mhad:B586_17705 or bxe:Bxe_A0172 or rhod:AOT96_30700 or mit:OCO_33880 or mjd:JDM601_3365

24. 1-pyrroline dehydrogenase, EC 1.2.1.-, 1.2.1.19, 1.2.1.3
   H2O + NAD + 4-Aminobutanal ⇌ NADH + 2 H+ + GABA  (cytosol)
   Genes: mvq:MYVA_1407 or mmc:Mmcs_2008 or mpa:MAP_0602 or mjd:JDM601_3478 or mfj:MFLOJ_55470 or mjd:JDM601_1113 or mjd:JDM601_0095 or mmal:CKJ54_07260 or mxe:MYXE_46410 or mhad:B586_17705 or bxe:Bxe_A0172 or rhod:AOT96_30700 or mit:OCO_33880 or mjd:JDM601_3365

25. ATP-L-glutamate 5-phosphotransferase, EC 2.7.2.11
   ATP + L-Glutamate ⇌ ADP + L-Glutamyl 5-phosphate  (cytosol)
   Genes: mmae:MMARE11_36710

26. Glutamate-5-Semialdehyde Dehydrogenase, Glyoxysome, EC 1.2.1.41
   L-Glutamyl 5-phosphate + NADPH + H+ → NADP + Phosphate + L-Glutamate5-semialdehyde  (cytosol)
   Genes: mnv:MNVI_01350

27. rxn05124, EC 1.4.3.-, 1.4.3.M3
   gamma-L-Glutamylputrescine + H2O + O2 → gamma-glutamyl-gamma-butyraldehyde + NH3 + H2O2  (cytosol)
   Genes: roa:Pd630_LPD04265

28. 1-Pyrroline-4-hydroxy-2-carboxylate aminohydrolase (decyclizing), EC 3.5.4.22
   NH3 + 2,5-Dioxopentanoate → 1-Pyrroline-4-hydroxy-2-carboxylate + H2O + H+  (cytosol)
   Genes: beo:BEH_14560

29. ARGDC, EC 4.1.1.19
   L-Arginine + H+ ⇌ Agmatine + CO2  (cytosol)
   Genes: mter:4434518_02245 or mjd:JDM601_3087 or mxe:MYXE_44300

30. HPROa, EC 1.5.1.2
   trans-4-Hydroxy-L-proline + NAD ⇌ 3-Hydroxy-L-1-pyrroline-5-carboxylate + NADH + 2 H+  (cytosol)
   Genes: ttd:A3L14_07465 or mnv:MNVI_23110

31. L-hydroxyproline dehydrogenase (NADP), EC 1.5.1.2
   NADP + trans-4-Hydroxy-L-proline ⇌ NADPH + 2 H+ + 3-Hydroxy-L-1-pyrroline-5-carboxylate  (cytosol)
   Genes: ttd:A3L14_07465 or mnv:MNVI_23110

32. Urea-1-carboxylate amidohydrolase, EC 3.5.1.54
   Allophanate + H2O + 3 H+ → 2 CO2 + 2 NH3  (cytosol)
   Genes: acb:A1S_1269 or ndp:E2C04_14660

33. L-erythro-4-Hydroxyglutamate:NAD+ oxidoreductase, EC 1.5.1.12, 1.5.99.8
   4-Hydroxy-L-glutamate + NADH + 2 H+ ⇌ L-4-Hydroxyglutamatesemialdehyde + H2O + NAD  (cytosol)
   Genes: ctes:O987_18820 or mxe:MYXE_15030

34. Creatinine iminohydrolase, EC 3.5.4.1, 3.5.4.21
   Creatinine + H2O + H+ ⇌ N-Methylhydantoin + NH3  (cytosol)
   Genes: sfa:Sfla_2548

35. Creatinine amidohydrolase, EC 3.5.2.10
   Creatinine + H2O ⇌ Creatine  (cytosol)
   Genes: mmal:CKJ54_20785

Genes: mvq:MYVA_1407, mmc:Mmcs_2008, mpa:MAP_0602, mjd:JDM601_3478, mfj:MFLOJ_55470, mjd:JDM601_1113, mjd:JDM601_0095, mmal:CKJ54_07260, mxe:MYXE_46410, mhad:B586_17705, bxe:Bxe_A0172, rhod:AOT96_30700, mit:OCO_33880, mjd:JDM601_3365, lagg:B0E33_10030, vei:Veis_0353, mkr:MKOR_16750, mter:4434518_02591, mnv:MNVI_00570, acp:A2cp1_1084, mtc:MT2818, sbh:SBI_04095, mter:4434518_01777, kal:KALB_932, teh:GKE56_10025, mter:4434518_00404, mabb:MASS_0271, rqi:C1M55_22615, mmin:MMIN_30890, mthn:4412656_03801, mdu:MDUV_00200, mchi:AN480_06540, mxe:MYXE_47040, mnv:MNVI_41590, mxe:MYXE_03370, mmi:MMAR_4582, mnv:MNVI_45380, mhas:MHAS_03413, mjd:JDM601_1090, roa:Pd630_LPD04265, apra:G3A50_21160, hdi:HDIA_0807, pmad:BAY61_05430, gru:GCWB2_08140, beo:BEH_14560, mter:4434518_02245, mjd:JDM601_3087, mxe:MYXE_44300, lact:D7I46_08100, nac:AQV86_03820, ttd:A3L14_07465, mnv:MNVI_23110, rca:Rcas_1032, mnv:MNVI_39300, acb:A1S_1269, ndp:E2C04_14660, car:cauri_1343, mnv:MNVI_01350, dge:Dgeo_1627, ctes:O987_18820, mxe:MYXE_15030, mjd:JDM601_1834, sfa:Sfla_2548, mmae:MMARE11_36710, mmin:MMIN_34580, mmal:CKJ54_20785, mter:4434518_01776, mfj:MFLOJ_36390

Subsystem: Arginine and proline metabolism